Glycerolipid metabolism - Mesotoga prima
KEGG pathway mpg00561
Organism: Mesotoga prima (Prokaryotes > Bacteria > Thermotogota > Mesotoga)
Derived from the reference map by orthology, which does not show that the pathway is active here.
Class: Metabolism > Lipid metabolism

Reactions
- 1-Acyl-sn-glycerol 3-phosphate => Phosphatidate. Phosphatidate + CoA <=> 1-Acyl-sn-glycerol 3-phosphate + Acyl-CoA (R02241, EC 2.3.1.51). Catalysed by 1-acyl-sn-glycerol-3-phosphate acyltransferase: Theba_0267.
- Glycerol => sn-Glycerol 3-phosphate. ATP + Glycerol <=> ADP + sn-Glycerol 3-phosphate (R00847, EC 2.7.1.30). Catalysed by glycerol kinase: Theba_0762.
- Acyl phosphate + sn-Glycerol 3-phosphate => 1-Acyl-sn-glycerol 3-phosphate. Acyl phosphate + sn-Glycerol 3-phosphate <=> 1-Acyl-sn-glycerol 3-phosphate + Orthophosphate (R12241, EC 2.3.1.275). Catalysed by acyl phosphate:glycerol-3-phosphate acyltransferase: Theba_1044, Theba_2559, Theba_2715.
- Diglucosyldiacylglycerol => Glycerophosphoglycoglycerolipid. Phosphatidylglycerol + Diglucosyldiacylglycerol <=> 1,2-Diacyl-sn-glycerol + Glycerophosphoglycoglycerolipid (R05081, EC 2.7.8.20). Catalysed by lipoteichoic acid synthase: Theba_2702.
- Digalactosyl-diacylglycerol => 1,2-Diacyl-3-beta-D-galactosyl-sn-glycerol. Digalactosyl-diacylglycerol + H2O <=> 1,2-Diacyl-3-beta-D-galactosyl-sn-glycerol + D-Galactose (R04470, EC 3.2.1.22). Catalysed by alpha-galactosidase: Theba_1530.
- 1,2-Diacyl-sn-glycerol => 1,2-Diacyl-3-alpha-D-glucosyl-sn-glycerol. UDP-glucose + 1,2-Diacyl-sn-glycerol <=> UDP + 1,2-Diacyl-3-alpha-D-glucosyl-sn-glycerol (R10850, EC 2.4.1.337). Catalysed by 1,2-diacylglycerol 3-alpha-glucosyltransferase: Theba_1548.
- 1,2-Diacyl-3-alpha-D-glucosyl-sn-glycerol => alpha-Kojibiosyldiacylglycerol. UDP-glucose + 1,2-Diacyl-3-alpha-D-glucosyl-sn-glycerol <=> UDP + alpha-Kojibiosyldiacylglycerol (R05164, EC 2.4.1.208). Catalysed by 1,2-diacylglycerol-3-alpha-glucose alpha-1,2-glucosyltransferase: Theba_1550.
- alpha-Kojibiosyldiacylglycerol => Glycerophosphoglycoglycerolipid. Phosphatidylglycerol + alpha-Kojibiosyldiacylglycerol <=> 1,2-Diacyl-sn-glycerol + Glycerophosphoglycoglycerolipid (R10849, EC 2.7.8.20). Catalysed by lipoteichoic acid synthase: Theba_2702.
- Glycerone => Glycerone phosphate. Phosphoenolpyruvate + Glycerone <=> Pyruvate + Glycerone phosphate (R01012, EC 2.7.1.121). Catalysed by phosphoenolpyruvate---glycerone phosphotransferase subunit DhaL: Theba_2537.
- D-Glycerate => 2-Phospho-D-glycerate. D-Glycerate + ATP <=> 2-Phospho-D-glycerate + ADP (R08572, EC 2.7.1.165). Catalysed by glycerate 2-kinase: Theba_0969.
- Acyl-[acyl-carrier protein] => Acyl phosphate. Acyl-[acyl-carrier protein] + Orthophosphate <=> Acyl phosphate + Acyl-carrier protein (R12240, EC 2.3.1.274). Catalysed by phosphate acyltransferase: Theba_0237.
